Organism: Grimontia indica. Proteins placed by automatic annotation (unreviewed entries).

Sub-pathway: 7,8-dihydroneopterin triphosphate from GTP
Step 1 of 1: GTP cyclohydrolase I (EC 3.5.4.16). Genes: folE (D515_00027, R1H0I7)
  GTP + H2O = 7,8-dihydroneopterin 3'-triphosphate + formate + H(+) [RHEA:17473]

Pathway: 7,8-dihydroneopterin triphosphate biosynthesis (cofactor biosynthesis) in Grimontia indica.
